Coenzyme metabolism > chlorophyll metabolism > chlorophyll biosynthesis
Erigeron canadensis, MapMan bin assignment (PLAZA 5.0)

Identifier: 7.13.1
Parent bin: Coenzyme metabolism > chlorophyll metabolism
Child terms with annotated genes: Coenzyme metabolism > chlorophyll metabolism > chlorophyll biosynthesis > magnesium-chelatase complex (4); Coenzyme metabolism > chlorophyll metabolism > chlorophyll biosynthesis > Mg-protoporphyrin IX O-methyltransferase (CHLM) (1); Coenzyme metabolism > chlorophyll metabolism > chlorophyll biosynthesis > Mg-protoporphyrin IX monomethylester cyclase complex (2); Coenzyme metabolism > chlorophyll metabolism > chlorophyll biosynthesis > protochlorophyllide oxidoreductase (POR) activities (5); Coenzyme metabolism > chlorophyll metabolism > chlorophyll biosynthesis > chlorophyll synthase (CHLG) (1); Coenzyme metabolism > chlorophyll metabolism > chlorophyll biosynthesis > chlorophyllide a oxygenase (CAO) (2); Coenzyme metabolism > chlorophyll metabolism > chlorophyll biosynthesis > divinyl chlorophyllide-a 8-vinyl-reductase (DVR) (1); Coenzyme metabolism > chlorophyll metabolism > chlorophyll biosynthesis > de novo phytyl-diphosphate biosynthesis (2)

Coenzyme metabolism > chlorophyll metabolism > chlorophyll biosynthesis > magnesium-chelatase complex (4):
- ECA234G2254
- ECA238G0809
- ECA247G2461
- ECA248G3871

Coenzyme metabolism > chlorophyll metabolism > chlorophyll biosynthesis > Mg-protoporphyrin IX O-methyltransferase (CHLM) (1):
- ECA232G2217

Coenzyme metabolism > chlorophyll metabolism > chlorophyll biosynthesis > Mg-protoporphyrin IX monomethylester cyclase complex (2):
ECA247G1747 ECA248G3143

Coenzyme metabolism > chlorophyll metabolism > chlorophyll biosynthesis > protochlorophyllide oxidoreductase (POR) activities (5):
- ECA236G2491
- ECA238G0650
- ECA246G0770
- ECA246G2795
- ECA246G3353

Coenzyme metabolism > chlorophyll metabolism > chlorophyll biosynthesis > chlorophyll synthase (CHLG) (1):
ECA236G0379

Coenzyme metabolism > chlorophyll metabolism > chlorophyll biosynthesis > chlorophyllide a oxygenase (CAO) (2):
- ECA247G1991
- ECA232G4152

Coenzyme metabolism > chlorophyll metabolism > chlorophyll biosynthesis > divinyl chlorophyllide-a 8-vinyl-reductase (DVR) (1):
- ECA246G3623

Coenzyme metabolism > chlorophyll metabolism > chlorophyll biosynthesis > de novo phytyl-diphosphate biosynthesis (2):
- ECA246G3175
- ECA232G0781
